EMBL GEMs Aquincola tertiaricarbonis MIMtkpLc11: Aromatic Compounds Degradation, B Ketoadipate pathway
Organism: Aquincola tertiaricarbonis MIMtkpLc11
18 reactions and 15 genes.
The model file names no subsystems; reactions are grouped by the subsystem or pathway that their identifiers have in BiGG, VMH, KEGG or MetaCyc, so a group may be only a fragment of its pathway.

1. 4 hydroxybenzoate NADPHoxygen oxidoreductase  3 hydroxylating, EC 1.14.13.33
   4-Hydroxybenzoate + H+ + NADPH + O2 → H2O + NADP+ + 3,4-Dihydroxybenzoate  (cytosol)
   Genes: WP_046110923.1

2. Protocatechuate 3 4 dioxygenase, EC 1.13.11.3
   O2 + 3,4-Dihydroxybenzoate → 2 H+ + Cis,cis-Butadiene-1,2,4-tricarboxylate  (cytosol)
   Genes: WP_046114159.1 and WP_046114160.1

3. MUCCY kt, EC 5.5.1.2
   H+ + Cis,cis-Butadiene-1,2,4-tricarboxylate → 4-Carboxymuconolactone  (cytosol)
   Genes: WP_046114876.1

4. 4CMLCL kt, EC 4.1.1.44
   H+ + 4-Carboxymuconolactone → CO2 + 5-Oxo-4,5-dihydrofuran-2-acetate  (cytosol)
   Genes: WP_046113445.1

5. Mucolactone isomerase, EC 5.3.3.4
   Mucolactone ⇌ 5-Oxo-4,5-dihydrofuran-2-acetate  (cytosol)

6. 3-oxoadipate enol-lactone hydrolase, EC 3.1.1.24
   H2O + 5-Oxo-4,5-dihydrofuran-2-acetate → H+ + 3-Oxoadipate  (cytosol)
   Genes: WP_046113445.1

7. 3-oxoadipate CoA-transferase, EC 2.8.3.6
   Succinyl-CoA + 3-Oxoadipate → 3-Oxoadipyl-CoA + Succinate  (cytosol)
   Genes: WP_046110926.1 and WP_046110928.1

8. Benzoate 1,2-dioxygenase, EC 1.14.12.10
   H+ + NADH + O2 + Benzoate → NAD+ + Cis-1,2-Dihydroxycyclohexa-3,5-diene-1-carboxylate  (cytosol)

9. 1,2-dihydrodihydroxybenzoate dehydrogenase, EC 1.3.1.25
   NAD+ + Cis-1,2-Dihydroxycyclohexa-3,5-diene-1-carboxylate → CO2 + NADH + Catechol  (cytosol)

10. Catechol 1,2-dioxygenase;, EC 1.13.11.1
   O2 + Catechol → 2 H+ + Cis,cis-Muconate  (cytosol)
   Genes: WP_046113654.1 or WP_083440800.1

11. Muconate cycloisomerase, EC 5.5.1.1
   H+ + Cis,cis-Muconate ⇌ Mucolactone  (cytosol)
   Genes: WP_052736513.1

12. Coniferyl alcohol dehydrogenase
   NAD+ + Coniferol → H+ + NADH + Coniferyl aldehyde  (cytosol)

13. Coniferyl aldehyde dehydrogenase, EC 1.2.1.68
   H2O + NAD+ + Coniferyl aldehyde → 2 H+ + NADH + Ferulate  (cytosol)
   Genes: WP_083440394.1

14. Feruloyl coenzyme A synthetase  AMP forming, EC 6.2.1.34
   ATP + CoA + Ferulate → AMP + Diphosphate + Feruloyl-CoA  (cytosol)
   Genes: WP_052736469.1

15. Enoyl coa hydratasealdolase, EC 4.1.2.41
   H2O + Feruloyl-CoA → Acetyl-CoA + Vanillin  (cytosol)

16. VanillinNAD oxidoreductase, EC 1.2.1.67
   H2O + NAD+ + Vanillin → 2 H+ + NADH + Vanillate  (cytosol)

17. Vanillateoxygen oxidoreductase  demethylating, EC 1.14.13.82
   H+ + NADH + O2 + Vanillate → Formaldehyde + H2O + NAD+ + 3,4-Dihydroxybenzoate  (cytosol)
   Genes: WP_046111027.1 and WP_046111028.1

18. Dehydroshikimate dehydratase, EC 4.2.1.118
   3-Dehydroshikimate → H2O + 3,4-Dihydroxybenzoate  (cytosol)
   Genes: WP_046115062.1

Genes: WP_046110926.1, WP_046110928.1, WP_046113445.1, WP_046110923.1, WP_046113654.1, WP_083440800.1, WP_083440394.1, WP_046115062.1, WP_052736469.1, WP_052736513.1, WP_046114876.1, WP_046114159.1, WP_046114160.1, WP_046111027.1, WP_046111028.1